Pathway: Phenylalanine metabolism - Marisediminicola antarctica
KEGG pathway mant00360
Organism: Marisediminicola antarctica (Prokaryotes > Bacteria > Actinomycetota > Marisediminicola)
Projected from a reference pathway through KEGG orthologs, so not all of it need apply to this organism.
Class: Metabolism > Amino acid metabolism

## Reactions
trans-Cinnamate => cis-3-(3-Carboxyethenyl)-3,5-cyclohexadiene-1,2-diol. trans-Cinnamate + Oxygen + NADH + H+ <=> cis-3-(3-Carboxyethenyl)-3,5-cyclohexadiene-1,2-diol + NAD+ (R06783, EC 1.14.12.19). Catalysed by 3-phenylpropionate/trans-cinnamate dioxygenase ferredoxin reductase component: BHD05_01720, BHD05_07130; 3-phenylpropionate/trans-cinnamate dioxygenase ferredoxin component: BHD05_10715.
(3S)-3-Hydroxyadipyl-CoA => 3-Oxoadipyl-CoA. (3S)-3-Hydroxyadipyl-CoA + NAD+ <=> 3-Oxoadipyl-CoA + NADH + H+ (R06941, EC 1.1.1.157). Catalysed by 3-hydroxybutyryl-CoA dehydrogenase: BHD05_09655.
Phenylpropanoate => cis-3-(Carboxy-ethyl)-3,5-cyclo-hexadiene-1,2-diol. Phenylpropanoate + Oxygen + NADH + H+ <=> cis-3-(Carboxy-ethyl)-3,5-cyclo-hexadiene-1,2-diol + NAD+ (R06782, EC 1.14.12.19). Catalysed by 3-phenylpropionate/trans-cinnamate dioxygenase ferredoxin reductase component: BHD05_01720, BHD05_07130; 3-phenylpropionate/trans-cinnamate dioxygenase ferredoxin component: BHD05_10715.
Phenylpyruvate <=> L-Phenylalanine. L-Phenylalanine + 2-Oxoglutarate <=> Phenylpyruvate + L-Glutamate (R00694, EC 2.6.1.1, 2.6.1.9). Catalysed by aspartate aminotransferase: BHD05_00730; histidinol-phosphate aminotransferase: BHD05_02065, BHD05_13030.
2-Phenylacetamide => Phenylacetic acid. 2-Phenylacetamide + H2O <=> Phenylacetic acid + Ammonia (R02540, EC 3.5.1.4). Catalysed by amidase: BHD05_06500, BHD05_07695.
